Cytoskeleton organisation > microfilament network > actin polymerisation > Arp2/3 actin polymerization initiation complex > component Arp3
Cucumis sativus L., MapMan bin assignment (PLAZA 5.0)

Identifier: 20.2.2.1.2
Parent bin: Cytoskeleton organisation > microfilament network > actin polymerisation > Arp2/3 actin polymerization initiation complex

Genes assigned to this bin (1):
- CsaV3_5G030720
